Organism: Trifolium pratense
Source: MapMan bin assignment (PLAZA 5.0)

Inner envelope component (1):
TPR.G25035

Outer envelope component (2):
TPR.G16690, TPR.G28965

MapMan bin: Cytoskeleton organisation > nuclear dynamics > nuclear movement > SUN-WIP cytoskeleton-nucleoskeleton-linker complex
Identifier: 20.4.2.1
Parent bin: Cytoskeleton organisation > nuclear dynamics > nuclear movement
Child terms with annotated genes: Cytoskeleton organisation > nuclear dynamics > nuclear movement > SUN-WIP cytoskeleton-nucleoskeleton-linker complex > inner nuclear envelope component Cter-SUN (1); Cytoskeleton organisation > nuclear dynamics > nuclear movement > SUN-WIP cytoskeleton-nucleoskeleton-linker complex > outer nuclear envelope component WIP (2)
